Organism: Aegithalos caudatus. Proteins placed by automatic annotation (unreviewed entries).

Sub-pathway: N-formimidoyl-L-glutamate from L-histidine
Step 3 of 3: imidazolonepropionase (EC 3.5.2.7). Genes: Amdhd1 (AEGCAU_R08317, A0A850Y8G3)
  4-imidazolone-5-propanoate + H2O = N-formimidoyl-L-glutamate [RHEA:23660]

Not placed at a step:
Other members. Genes: Ftcd (AEGCAU_R00594, A0A850YNR3)

Pathway: L-histidine degradation into L-glutamate (amino-acid degradation) in Aegithalos caudatus.
